A KEGG organism pathway
Organism: Aulosira laxa (Prokaryotes > Bacteria > Cyanobacteriota > Aulosira)
The steps and any description are KEGG's general ones. This genome's genes are matched to them by orthology.

[Reaction sequence 1]
1. 3-Methyl-2-oxobutanoic acid + Acetyl-CoA => alpha-Isopropylmalate. alpha-Isopropylmalate + CoA <=> Acetyl-CoA + 3-Methyl-2-oxobutanoic acid + H2O (R01213, EC 2.3.3.13). Catalysed by 2-isopropylmalate synthase: NIES50_39170, NIES50_62070.
2. alpha-Isopropylmalate <=> (2R,3S)-3-Isopropylmalate. alpha-Isopropylmalate <=> 2-Isopropylmaleate + H2O (R03968, EC 4.2.1.33). Catalysed by 3-isopropylmalate/(R)-2-methylmalate dehydratase large subunit: NIES50_20050; 3-isopropylmalate/(R)-2-methylmalate dehydratase small subunit: NIES50_20040. Then: (2R,3S)-3-Isopropylmalate <=> 2-Isopropylmaleate + H2O (R04001, EC 4.2.1.33). Catalysed by 3-isopropylmalate/(R)-2-methylmalate dehydratase large subunit: NIES50_20050; 3-isopropylmalate/(R)-2-methylmalate dehydratase small subunit: NIES50_20040.
3. (2R,3S)-3-Isopropylmalate => 4-Methyl-2-oxopentanoate. (2R,3S)-3-Isopropylmalate + NAD+ <=> (2S)-2-Isopropyl-3-oxosuccinate + NADH + H+ (R04426, EC 1.1.1.85). Catalysed by 3-isopropylmalate dehydrogenase: NIES50_55640. Then: 4-Methyl-2-oxopentanoate + CO2 <=> (2S)-2-Isopropyl-3-oxosuccinate (R01652). Non-enzymatic.

[Reaction sequence 2 (genes listed for only part of it)]
1. Pyruvate => (S)-2-Acetolactate. (S)-2-Acetolactate + CO2 <=> 2 Pyruvate (R00226, EC 2.2.1.6). Catalysed by acetolactate synthase I/II/III large subunit: NIES50_11580, NIES50_20630; acetolactate synthase I/III small subunit: ilvH (NIES50_29190).
2. (S)-2-Acetolactate <=> 3-Hydroxy-3-methyl-2-oxobutanoic acid (R05071, EC 1.1.1.86). Catalysed by ketol-acid reductoisomerase: NIES50_52550.
3. 3-Hydroxy-3-methyl-2-oxobutanoic acid <=> (R)-2,3-Dihydroxy-3-methylbutanoate. (R)-2,3-Dihydroxy-3-methylbutanoate + NADP+ <=> 3-Hydroxy-3-methyl-2-oxobutanoic acid + NADPH + H+ (R04440, EC 1.1.1.86). Catalysed by ketol-acid reductoisomerase: NIES50_52550.
Alternative to steps 2-3: (S)-2-Acetolactate => (R)-2,3-Dihydroxy-3-methylbutanoate. (R)-2,3-Dihydroxy-3-methylbutanoate + NADP+ <=> (S)-2-Acetolactate + NADPH + H+ (R04439, EC 1.1.1.86). Catalysed by ketol-acid reductoisomerase: NIES50_52550.
4. (R)-2,3-Dihydroxy-3-methylbutanoate => 3-Methyl-2-oxobutanoic acid. (R)-2,3-Dihydroxy-3-methylbutanoate <=> 3-Methyl-2-oxobutanoic acid + H2O (R04441, EC 4.2.1.9). Catalysed by dihydroxy-acid dehydratase: NIES50_24380, NIES50_43130.
5. 3-Methyl-2-oxobutanoic acid => L-Valine. Reaction R01214. No gene is listed for this step.
6. New starting compound: 2-Oxobutanoate => (S)-2-Aceto-2-hydroxybutanoate. Pyruvate + 2-Oxobutanoate <=> (S)-2-Aceto-2-hydroxybutanoate + CO2 (R08648, EC 2.2.1.6). Catalysed by acetolactate synthase I/II/III large subunit: NIES50_11580, NIES50_20630; acetolactate synthase I/III small subunit: ilvH.
7. (S)-2-Aceto-2-hydroxybutanoate <=> (R)-3-Hydroxy-3-methyl-2-oxopentanoate (R05069, EC 1.1.1.86). Catalysed by ketol-acid reductoisomerase: NIES50_52550.
8. (R)-3-Hydroxy-3-methyl-2-oxopentanoate <=> (R)-2,3-Dihydroxy-3-methylpentanoate. (R)-2,3-Dihydroxy-3-methylpentanoate + NADP+ <=> (R)-3-Hydroxy-3-methyl-2-oxopentanoate + NADPH + H+ (R05068, EC 1.1.1.86). Catalysed by ketol-acid reductoisomerase: NIES50_52550.
9. (R)-2,3-Dihydroxy-3-methylpentanoate => (S)-3-Methyl-2-oxopentanoic acid. (R)-2,3-Dihydroxy-3-methylpentanoate <=> (S)-3-Methyl-2-oxopentanoic acid + H2O (R05070, EC 4.2.1.9). Catalysed by dihydroxy-acid dehydratase: NIES50_24380, NIES50_43130.
10. (S)-3-Methyl-2-oxopentanoic acid => L-Isoleucine. Reaction R02199. No gene is listed for this step.

[Reaction sequence 3 (genes listed for only part of it)]
1. Pyruvate => (R)-2-Methylmalate. Reaction R07399. No gene is listed for this step.
2. (R)-2-Methylmalate => 2-Methylmaleate. (R)-2-Methylmalate <=> 2-Methylmaleate + H2O (R03896, EC 4.2.1.35). Catalysed by 3-isopropylmalate/(R)-2-methylmalate dehydratase large subunit: NIES50_20050; 3-isopropylmalate/(R)-2-methylmalate dehydratase small subunit: NIES50_20040.
3. 2-Methylmaleate => D-erythro-3-Methylmalate. 2-Methylmaleate + H2O <=> D-erythro-3-Methylmalate (R03898, EC 4.2.1.35). Catalysed by 3-isopropylmalate/(R)-2-methylmalate dehydratase large subunit: NIES50_20050; 3-isopropylmalate/(R)-2-methylmalate dehydratase small subunit: NIES50_20040.
4. D-erythro-3-Methylmalate => 2-Oxobutanoate. 2-Oxobutanoate + CO2 + NADH + H+ <=> D-erythro-3-Methylmalate + NAD+ (R00994, EC 1.1.1.85). Catalysed by 3-isopropylmalate dehydrogenase: NIES50_55640.

[Further reactions]
L-Threonine => 2-Oxobutanoate. L-Threonine <=> 2-Oxobutanoate + Ammonia (R00996, EC 4.3.1.19). Catalysed by threonine dehydratase: NIES50_57180.
3-Methyl-2-oxobutanoic acid <=> L-Valine. L-Valine + Pyruvate <=> 3-Methyl-2-oxobutanoic acid + L-Alanine (R01215, EC 2.6.1.66). Catalysed by valine--pyruvate aminotransferase: avtA (NIES50_22960).

[Compounds on the reference map, across all species]
Pyruvate; Acetyl-CoA; 2-Oxobutanoate; L-Leucine; 3-Methyl-2-oxobutanoic acid; L-Valine; L-Threonine; 4-Methyl-2-oxopentanoate; L-Isoleucine; (S)-3-Methyl-2-oxopentanoic acid; 2-Methylmaleate; alpha-Isopropylmalate; (R)-2-Methylmalate; 2-Isopropylmaleate; 3-Hydroxy-3-methyl-2-oxobutanoic acid; (2S)-2-Isopropyl-3-oxosuccinate; (R)-2,3-Dihydroxy-3-methylbutanoate; (2R,3S)-3-Isopropylmalate; (S)-2-Aceto-2-hydroxybutanoate; (R)-2,3-Dihydroxy-3-methylpentanoate; (S)-2-Acetolactate; D-erythro-3-Methylmalate; (R)-3-Hydroxy-3-methyl-2-oxopentanoate

The pathway described above: Valine, leucine and isoleucine biosynthesis - Aulosira laxa
KEGG pathway alax00290
Class: Metabolism > Amino acid metabolism

[Modules complete in this genome]
Leucine biosynthesis, 2-oxoisovalerate => 2-oxoisocaproate (M00432)

[Related pathways]
Glycine, serine and threonine metabolism; Valine, leucine and isoleucine degradation; Pyruvate metabolism
